One subsystem of EMBL GEMs Pseudoclavibacter soli DSM 23366, a genome-scale metabolic model of Pseudoclavibacter soli DSM 23366: 3 reactions and 2 genes.
The model file names no subsystems; reactions are grouped by the subsystem or pathway that their identifiers have in BiGG, VMH, KEGG or MetaCyc, so a group may be only a fragment of its pathway.

1. Arabinose reductase, EC 1.1.1.2, 1.1.1.21
   L-Arabinose + H+ + Nicotinamide adenine dinucleotide phosphate - reduced ⇌ Nicotinamide adenine dinucleotide phosphate + L Arabinitol  (cytosol)
   Genes: WP_028245510.1

2. FORAMD, EC 3.5.1.49
   H2O + Formamide → Formate + Ammonium  (cytosol)
   Genes: WP_084627109.1

3. B phosphoglucomutase, EC 5.4.2.6
   Beta D glucose 6 phosphate ⇌ Beta D Glucose 1 phosphate  (cytosol)

Subsystem: Carbohydrates and related molecules